Lipids in Salegentibacter salegens ACAM 48
Subsystem of EMBL GEMs Salegentibacter salegens ACAM 48, a genome-scale metabolic model of Salegentibacter salegens ACAM 48. It holds 7 reactions and 7 genes.
The model file names no subsystems; reactions are grouped by the subsystem or pathway that their identifiers have in BiGG, VMH, KEGG or MetaCyc, so a group may be only a fragment of its pathway.

1. Acetyl CoA C acyltransferase  decanoyl CoA (ACACT5r_1), EC 2.3.1.16
   Acetyl-CoA + Decanoyl CoA <-> 3-Oxododecanoyl-CoA + CoA  (cytosol)
   Genes: WP_079734326.1

2. Acetyl CoA C acyltransferase  dodecanoyl CoA (ACACT6r_1)
   Acetyl-CoA + Dodecanoyl CoA n C120CoA <-> 3-Oxotetradecanoyl-CoA + CoA  (cytosol)
   Genes: WP_079734326.1

3. Acyl CoA dehydrogenase  2 methylbutnoyl CoA (ACOAD20), EC 1.3.99.2
   O2 + 2 2-Methylbutanoyl-CoA -> 2 H2O + 2 Trans-2-Methylbut-2-enoyl-CoA  (cytosol)
   Genes: WP_079734328.1 or WP_079736065.1

4. Acyl CoA dehydrogenase  decanoyl CoA (ACOAD4_1), EC 1.1.1, 1.3.99.3
   NAD+ + Decanoyl CoA <-> Trans-Dec-2-enoyl-CoA + H+ + NADH  (cytosol)
   Genes: WP_079735965.1 or WP_079736065.1

5. Acyl CoA dehydrogenase  dodecanoyl CoA (ACOAD5_1)
   NAD+ + Dodecanoyl CoA n C120CoA <-> H+ + NADH + Trans Dodec 2 enoyl CoA  (cytosol)
   Genes: WP_079735965.1 or WP_079736065.1

6. 3 hydroxyacyl CoA dehydrogenase (HACOADr)
   NAD+ + 3-Hydroxy-2-methylpropanoate -> H+ + NADH + S Methylmalonate semialdehyde  (cytosol)
   Genes: WP_079734324.1

7. B-ketoacyl synthetase (n-C14:0) (KAS2), EC 2.3.1.41
   Acetyl-CoA + 17 H+ + 6 Malonyl-CoA + 12 NADPH -> 6 CO2 + 7 CoA + 5 H2O + 12 NADP+ + Tetradecanoate (n-C14:0)  (cytosol)
   Genes: WP_079733636.1 and WP_079735364.1

Genes: WP_079734326.1, WP_079734328.1, WP_079736065.1, WP_079735965.1, WP_079734324.1, WP_079733636.1, WP_079735364.1